A KEGG organism pathway
Organism: Acinetobacter towneri (Prokaryotes > Bacteria > other Gammaproteobacteria > Acinetobacter)
The steps and any description are KEGG's general ones. This genome's genes are matched to them by orthology.

[Interactions and regulation (reference wiring, genes placed by orthology)]
- J4G44_08390 [iscS] activates J4G44_02135 [TST].
- J4G44_08390 [iscS] activates tusA/J4G44_07475 [tusA].
- tusA/J4G44_07475 [tusA] activates tusD.
- tusD activates J4G44_08845 [tusE].
- J4G44_08845 [tusE] activates mnmA by binding.
- J4G44_08390 [iscS] activates J4G44_09665 [moeB].

[Genes]
- J4G44_08390: IscS subfamily cysteine desulfurase [K04487; EC 2.8.1.7]
- J4G44_02135: sulfurtransferase [K01011; EC 2.8.1.1, 2.8.1.2]
- tusA (J4G44_04220): sulfurtransferase TusA [K04085; EC 2.8.1.-]
- J4G44_07475: sulfurtransferase TusA family protein [K04085; EC 2.8.1.-]
- tusD (J4G44_08830): sulfurtransferase complex subunit TusD [K07235; EC 2.8.1.-]
- J4G44_08845: TusE/DsrC/DsvC family sulfur relay protein [K11179; EC 2.8.1.-]
- mnmA (J4G44_07110): tRNA 2-thiouridine(34) synthase MnmA [K00566; EC 2.8.1.13]
- J4G44_09665: HesA/MoeB/ThiF family protein [K21029; EC 2.7.7.80]
- thiS (J4G44_07460): sulfur carrier protein ThiS [K03154]

This pathway is Sulfur relay system - Acinetobacter towneri.
KEGG pathway atg04122
Class: Genetic Information Processing > Folding, sorting and degradation

Ubiquitin and ubiquitin-like proteins (Ubls) are signalling messengers that control many cellular functions, such as cell proliferation, apoptosis, and DNA repair. It is suggested that Ub-protein modification evolved from prokaryotic sulfurtransfer systems. Molybdenum cofactor (Moco) and thiamin are sulfur-containing cofactors whose biosynthesis includes a key sulfur transfer step that uses unique sulfur carrier proteins, MoaD and ThiS. Ubiquitin, MoaD, and ThiS are all structurally related proteins whose C-termini are activated through adenylation by homologous E1-like enzymes. s2T biosynthesis may share similar chemistry with Moco and thiamin synthesis. In Saccharomyces cerevisiae, Urm1 and Uba4 function as part of a ubl protein conjugation system, though they have sequence homology to bacterial sulfur-transfer enzymes and the ability to function in sulfur transfer.
